Menaquinone biosynthesis in Parazoarcus communis SWub3 = DSM 12120

Class: Quinol/quinone metabolism. Proteins placed by automatic annotation (unreviewed entries).

Sub-pathway: menaquinol from 1,4-dihydroxy-2-naphthoate
Step 2 of 2: demethylmenaquinone methyltransferase (EC 2.1.1.163); 2-methoxy-6-polyprenyl-1,4-benzoquinol methylase (EC 2.1.1.201). Genes: ubiE (DNK49_05030, A0A323V391)
  a 2-demethylmenaquinol + S-adenosyl-L-methionine = a menaquinol + S-adenosyl-L-homocysteine + H(+) [RHEA:42640]
  a 2-methoxy-6-(all-trans-polyprenyl)benzene-1,4-diol + S-adenosyl-L-methionine = a 5-methoxy-2-methyl-3-(all-trans-polyprenyl)benzene-1,4-diol + S-adenosyl-L-homocysteine + H(+) [RHEA:28286]

Not placed at a step:
Member: 2-succinyl-5-enolpyruvyl-6-hydroxy-3-cyclohexene-1-carboxylic-acid synthase (EC 2.2.1.9). Genes: menD (DNK49_21570, A0A323UN93)
  isochorismate + 2-oxoglutarate + H(+) = 5-enolpyruvoyl-6-hydroxy-2-succinyl-cyclohex-3-ene-1-carboxylate + CO2 [RHEA:25593]
Other members. Genes: DNK49_01355 (A0A323V3M6)
